Amino sugar and nucleotide sugar metabolism - Clostridium scindens
KEGG pathway csci00520
Organism: Clostridium scindens (Prokaryotes > Bacteria > Clostridia > Lachnoclostridium)
The steps and any description are KEGG's general ones. This genome's genes are matched to them by orthology.
Class: Metabolism > Glycan biosynthesis and metabolism

[UDP-Gal biosynthesis, Gal => UDP-Gal (module M00554, complete in this genome)]
1. alpha-D-Galactose => alpha-D-Galactose 1-phosphate. ATP + alpha-D-Galactose <=> ADP + alpha-D-Galactose 1-phosphate (R01092, EC 2.7.1.6). Catalysed by galactokinase: galK (HDCHBGLK_01716).
2. alpha-D-Galactose 1-phosphate <=> UDP-alpha-D-galactose. UDP-glucose + alpha-D-Galactose 1-phosphate <=> D-Glucose 1-phosphate + UDP-alpha-D-galactose (R00955, EC 2.7.7.12). Catalysed by UDPglucose--hexose-1-phosphate uridylyltransferase: galT (HDCHBGLK_01717).

[UDP-Galf biosynthesis, UDP-Glc => UDP-Galf (module M01004, complete in this genome)]
1. UDP-glucose <=> UDP-alpha-D-galactose (R00291, EC 5.1.3.2). Catalysed by UDP-glucose 4-epimerase: galE_1 (HDCHBGLK_01386), galE_2 (HDCHBGLK_02010).
2. UDP-alpha-D-galactose <=> UDP-alpha-D-galactofuranose (R00505, EC 5.4.99.9). Catalysed by UDP-galactopyranose mutase: glf (HDCHBGLK_00056).

[UDP-MurNAc biosynthesis, Fru-6P => UDP-MurNAc (module M00995, partly present)]
1. D-Fructose 6-phosphate => D-Glucosamine 6-phosphate. L-Glutamine + D-Fructose 6-phosphate <=> L-Glutamate + D-Glucosamine 6-phosphate (R00768, EC 2.6.1.16). Catalysed by glutamine---fructose-6-phosphate transaminase (isomerizing): glmS (HDCHBGLK_03597).
2. D-Glucosamine 6-phosphate <=> alpha-D-Glucosamine 1-phosphate. alpha-D-Glucosamine 1-phosphate <=> D-Glucosamine 6-phosphate (R02060, EC 5.4.2.10). Catalysed by phosphoglucosamine mutase: glmM (HDCHBGLK_02161).
3. alpha-D-Glucosamine 1-phosphate => N-Acetyl-alpha-D-glucosamine 1-phosphate. Acetyl-CoA + alpha-D-Glucosamine 1-phosphate <=> CoA + N-Acetyl-alpha-D-glucosamine 1-phosphate (R05332, EC 2.3.1.157). Catalysed by glucosamine-1-phosphate N-acetyltransferase: glmU_1 (HDCHBGLK_03222).
4. N-Acetyl-alpha-D-glucosamine 1-phosphate => UDP-N-acetyl-alpha-D-glucosamine. Reaction R00416. No gene is listed for this step.
5. UDP-N-acetyl-alpha-D-glucosamine => UDP-N-acetyl-3-(1-carboxyvinyl)-D-glucosamine. Phosphoenolpyruvate + UDP-N-acetyl-alpha-D-glucosamine <=> UDP-N-acetyl-3-(1-carboxyvinyl)-D-glucosamine + Orthophosphate (R00660, EC 2.5.1.7). Catalysed by UDP-N-acetylglucosamine 1-carboxyvinyltransferase: murAB (HDCHBGLK_00902).
6. UDP-N-acetyl-3-(1-carboxyvinyl)-D-glucosamine => UDP-N-acetylmuramate. UDP-N-acetylmuramate + NAD+ <=> UDP-N-acetyl-3-(1-carboxyvinyl)-D-glucosamine + NADH + H+ (R03191, EC 1.3.1.98). Catalysed by UDP-N-acetylmuramate dehydrogenase: murB (HDCHBGLK_00667). Alternatively: UDP-N-acetylmuramate + NADP+ <=> UDP-N-acetyl-3-(1-carboxyvinyl)-D-glucosamine + NADPH + H+ (R03192, EC 1.3.1.98). Catalysed by UDP-N-acetylmuramate dehydrogenase: murB.

[UDP-Glc biosynthesis, Glc => UDP-Glc (module M00549, partly present)]
1. alpha-D-Glucose => alpha-D-Glucose 6-phosphate. ATP + alpha-D-Glucose <=> ADP + alpha-D-Glucose 6-phosphate (R01786, EC 2.7.1.2). Catalysed by glucokinase: glcK (HDCHBGLK_00049).
2. alpha-D-Glucose 6-phosphate <=> D-Glucose 1-phosphate. D-Glucose 1-phosphate <=> alpha-D-Glucose 6-phosphate (R00959, EC 5.4.2.2). Catalysed by phosphoglucomutase: pgcA (HDCHBGLK_01294).
3. D-Glucose 1-phosphate <=> UDP-glucose. Reaction R00289. No gene is listed for this step.

[Further reactions]
* D-Glucosamine 6-phosphate => D-Fructose 6-phosphate. D-Glucosamine 6-phosphate + H2O <=> D-Fructose 6-phosphate + Ammonia (R00765, EC 3.5.99.6). Catalysed by glucosamine-6-phosphate deaminase: nagB (HDCHBGLK_01379).
* N-Acetyl-D-mannosamine 6-phosphate <=> N-Acetyl-D-glucosamine 6-phosphate. N-Acetyl-D-glucosamine 6-phosphate <=> N-Acetyl-D-mannosamine 6-phosphate (R02087, EC 5.1.3.9). Catalysed by N-acylglucosamine-6-phosphate 2-epimerase: nanE (HDCHBGLK_02029).
* N-Acetyl-D-glucosamine 6-phosphate => D-Glucosamine 6-phosphate. N-Acetyl-D-glucosamine 6-phosphate + H2O <=> D-Glucosamine 6-phosphate + Acetate (R02059, EC 3.5.1.25). Catalysed by N-acetylglucosamine-6-phosphate deacetylase: nagA (HDCHBGLK_02036).
* alpha-D-Glucose 6-phosphate <=> beta-D-Fructose 6-phosphate (R02740, EC 5.3.1.9). Catalysed by glucose-6-phosphate isomerase: pgi (HDCHBGLK_01011).
* alpha-D-Glucose 6-phosphate <=> D-Fructose 6-phosphate (R13199, EC 5.3.1.9). Catalysed by glucose-6-phosphate isomerase: pgi.
* D-Glucose 1-phosphate <=> ADP-glucose. ATP + D-Glucose 1-phosphate <=> Diphosphate + ADP-glucose (R00948, EC 2.7.7.27). Catalysed by glucose-1-phosphate adenylyltransferase: glgC_1 (HDCHBGLK_01286), glgC_2 (HDCHBGLK_01287).
* D-Glucose 1-phosphate => dTDP-glucose. dTTP + D-Glucose 1-phosphate <=> Diphosphate + dTDP-glucose (R02328, EC 2.7.7.24). Catalysed by glucose-1-phosphate thymidylyltransferase: rmlA (HDCHBGLK_03609).
* UDP-L-arabinose <=> UDP-L-arabinofuranose (R09009, EC 5.4.99.9). Catalysed by UDP-galactopyranose mutase: glf.
* D-Fructose => D-Fructose 6-phosphate. ATP + D-Fructose <=> ADP + D-Fructose 6-phosphate (R00760, EC 2.7.1.4). Catalysed by fructokinase: scrK (HDCHBGLK_02336).

[Modules complete in this genome]
* UDP-Gal biosynthesis, Gal => UDP-Gal (M00554)
* UDP-Galf biosynthesis, UDP-Glc => UDP-Galf (M01004)
